Redox homeostasis > controlled reactive oxygen generation > NADPH-oxidase (Rboh)
Secale cereale, MapMan bin assignment (PLAZA 5.0)

Identifier: 10.1.1
Parent bin: Redox homeostasis > controlled reactive oxygen generation

Genes assigned to this bin (22):
GWHGASIY003732, GWHGASIY003737, GWHGASIY003797, GWHGASIY004391, GWHGASIY004531, GWHGASIY004788, GWHGASIY009028, GWHGASIY011125, GWHGASIY013755, GWHGASIY014738, GWHGASIY015534, GWHGASIY015535, GWHGASIY015865, GWHGASIY015886, GWHGASIY016553, GWHGASIY024931, GWHGASIY026206, GWHGASIY027204, GWHGASIY027205, GWHGASIY028653, GWHGASIY030156, GWHGASIY031673
